Organism: Varunaivibrio sulfuroxidans. Proteins placed by automatic annotation (unreviewed entries).

Sub-pathway: glycine from L-serine
Step 1 of 1: glycine hydroxymethyltransferase (EC 2.1.2.1). Genes: glyA (EDD55_102300, A0A4R3JDY8)
  (6R)-5,10-methylene-5,6,7,8-tetrahydrofolate + glycine + H2O = (6S)-5,6,7,8-tetrahydrofolate + L-serine [RHEA:15481]

Pathway: glycine biosynthesis (amino-acid biosynthesis) in Varunaivibrio sulfuroxidans.
